Limonene and pinene degradation - Nocardia sputorum
KEGG pathway nspu00903
Organism: Nocardia sputorum (Prokaryotes > Bacteria > Actinomycetota > Nocardia)
The steps and any description are KEGG's general ones. This genome's genes are matched to them by orthology.
Class: Metabolism > Metabolism of terpenoids and polyketides

Reactions:
* Perillyl aldehyde => Perillic acid. Perillyl aldehyde + H2O + NAD+ <=> Perillic acid + NADH + H+ (R06366, EC 1.2.1.3). Catalysed by aldehyde dehydrogenase (NAD+): IFM12276_35540, IFM12276_61290.
* Limonene-1,2-epoxide => Limonene-1,2-diol. Limonene-1,2-epoxide + H2O <=> Limonene-1,2-diol (R05784, EC 3.3.2.8). Catalysed by limonene-1,2-epoxide hydrolase: IFM12276_07120, IFM12276_14560.
* (4S)-Limonene-1,2-epoxide => (1R,2R,4S)-Limonene-1,2-diol. (4S)-Limonene-1,2-epoxide + H2O <=> (1R,2R,4S)-Limonene-1,2-diol (R09387, EC 3.3.2.8). Catalysed by limonene-1,2-epoxide hydrolase: IFM12276_07120, IFM12276_14560.
